Selenocysteinyl-tRNA(Sec) biosynthesis in Carboxydothermus pertinax

Class: Aminoacyl-tRNA biosynthesis. Proteins placed by automatic annotation (unreviewed entries).

Sub-pathway: L-seryl-tRNA(Sec) from L-serine and tRNA(Sec)
Step 1 of 1: serine--tRNA ligase (EC 6.1.1.11). Genes: serS (cpu_06170, A0A1L8CT75)
  tRNA(Ser) + L-serine + ATP = L-seryl-tRNA(Ser) + AMP + diphosphate + H(+) [RHEA:12292]
  tRNA(Sec) + L-serine + ATP = L-seryl-tRNA(Sec) + AMP + diphosphate + H(+) [RHEA:42580]

Sub-pathway: selenocysteinyl-tRNA(Sec) from L-seryl-tRNA(Sec) (bacterial route)
Step 1 of 1: L-seryl-tRNA(Sec) selenium transferase (EC 2.9.1.1). Genes: selA (cpu_19580, A0A1L8CX01)
  L-seryl-tRNA(Sec) + selenophosphate + H(+) = L-selenocysteinyl-tRNA(Sec) + phosphate [RHEA:22728]
